# Photosynthesis > photophosphorylation > cytochrome b6/f complex > assembly > CCB cytochrome b6 maturation system (system IV) > assembly factor (CCB2)

Organism: Olea europaea
Source: MapMan bin assignment (PLAZA 5.0)

Genes assigned to this bin (1):
- Oeu030124.1

Identifier: 1.1.2.9.1.2
Parent bin: Photosynthesis > photophosphorylation > cytochrome b6/f complex > assembly > CCB cytochrome b6 maturation system (system IV)
